Clusters of the STRING functional association network
Organism: Klebsiella pneumoniae subsp. pneumoniae MGH 78578
Each line gives the genes, then the name.

yacL, yceP, yceB, yniB, yoaH, yfeY, yhaI, yfhB, yggN, yhfK, yidQ -> Mostly uncharacterized, incl. Protein of unknown function DUF1375, and Haloacid dehalogenase-like hydrolase
yceP, yceB, yniB, yfeY, yggN, yidQ -> Mixed, incl. Protein of unknown function DUF1375, and Regulation of single-species biofilm formation
yacC, ygaC, yiaF, yiiQ, yidR -> Mixed, incl. WD40-like beta propeller, and Zinc ion binding
rplM, rplO, rpmD, rplR, rplF, rplE, rplX, rplN, rpmC, rplV, rplW -> Mixed, incl. Large ribosomal subunit, and KOW
yacA, yajG, hha, ybaJ, ompX, tus, ydgH, yecF, ygdI-2, atpI, yjeI -> Mostly uncharacterized, incl. HHA superfamily, and Host cell membrane
yajG, ompX, ydgH, yecF, atpI, yjeI -> Mixed, incl. Host cell membrane, and Protein of unknown function DUF4156
rplF, rplE, rplX, rplN, rplV -> Large ribosomal subunit, and KOW
yabN, ybaE, ybfA, ycbJ, ydgT, ydgK, ychH, yobD, yejG, csiE, yhcN, yhcO, yhhK, yiiR, yicH, yjbO, yjdC -> Mixed, incl. Transcriptional regulator SgrR, N-terminal HTH domain, and Single-species biofilm formation on inanimate substrate
ybfA, ydgT, ydgK, yejG, yhcN, yhcO -> Mixed, incl. HHA superfamily, and Cellular response to acidic pH
ybaE, ycbJ, yobD, yicH, yjbO -> Mixed, incl. AsmA family, and Sugar transport-related sRNA regulator N-term
aroM, ycfR, osmE, ydhA, ypfG, ygdR, ygiN, damX, yiaH, mdoB -> Mixed, incl. BamE-like, and Acyltransferase family
aroM, ycfR, ypfG, yiaH, mdoB -> Mixed, incl. Acyltransferase family, and Protein of unknown function DUF1176
ybeL, yeaY, yhcP, yhcQ, yhcR, yjeT -> Mixed, incl. Protein of unknown function DUF1656, and Para-hydroxybenzoic acid efflux pump subunit AaeB/fusaric acid resistance protein
yebY, yebZ, yobA, yfiM, ygaW -> Copper transport protein C/D, and Amino acid export across plasma membrane
cmr, sulA, speG, ynfB, ydiY, yfaZ, KPN_03582, yhhN, yibL, cdh, KPN_04773 -> Mixed, incl. YfaZ, and Ether hydrolase activity
sulA, yfaZ, yhhN, yibL, cdh -> Mixed, incl. Ether hydrolase activity, and YfaZ
yaeH, yafD, yafA, crl, ybgE, ycbC, smtA, mukF, mukE, mukB, ycbW, ycbG, helD, yccV, ycfP, yciN, yciS, yciM, ompN, KPN_01911, lpp, hns, yecM, KPN_02430, yeeX, asmA, yfbU, yfbU-2, yfcZ, stpA, yhcB, yhdT, panF, yhiO, uspA-2, yiiU, yieM, yieN, yihD, yjeP, ytfJ, ytfK, smp -> Mixed, incl. Nucleoid, and Identical protein binding
yaeH, yafD, yafA, crl, ybgE, ycbW, helD, yccV, ycfP, yciN, yciS, yciM, ompN, lpp, hns, yecM, KPN_02430, yeeX, asmA, yfbU, yfbU-2, yfcZ, stpA, yhcB, yhiO, uspA-2, yiiU, yieM, yieN, yihD, yjeP, ytfJ, ytfK, smp -> Mostly uncharacterized, incl. YfbU domain, and Histone-like protein H-NS
yafD, yafA, crl, ybgE, ycbW, ycfP, yciN, yecM, yfbU, yfbU-2, yfcZ, yhiO, uspA-2, yiiU, yieM, yieN, yihD, ytfJ, ytfK -> Mixed, incl. YfbU domain, and Septation
yafD, yafA, crl, ycbW, ycfP, yciN, yiiU, yieM, yieN, yihD, ytfJ, ytfK -> Mixed, incl. Septation, and Cellular response to phosphate starvation
yafA, crl, ycfP, yciN, ytfJ, ytfK -> Mixed, incl. Cellular response to phosphate starvation, and Uncharacterised protein family UPF0227/Esterase YqiA
ybgE, yecM, yfbU, yfbU-2, yfcZ -> YfbU domain, and Protein of unknown function (DUF406)
yaeH, helD, yccV, ompN, lpp, hns, KPN_02430, yeeX, asmA, yhcB, yjeP, smp -> Mixed, incl. Porin domain, Gram-negative type, and Regulation of protein localization
yaeH, yccV, lpp, hns, KPN_02430, yeeX, yjeP -> Mixed, incl. Histone-like protein H-NS, and Mechanosensitive ion channel porin domain
helD, ompN, asmA, yhcB, smp -> Mixed, incl. AAA domain, and AsmA family
smtA, mukF, mukE, mukB, ycbG -> DNA condensation, and Methyltransferase domain 25
ybeD, ybfE, seqA, ycaD, yciU, fadR, prc, proQ, yejK, yejL, yejM, yfbV, yfcL, syd, mutH, nlpI, slyX, yihI, metJ, yijC, yijD-2, yifE, yjgD -> Mixed, incl. Ribbon-helix-helix, and Regulation of fatty acid metabolic process
seqA, fadR, prc, proQ, yejK, yejL, yejM, yfbV, syd, mutH, nlpI, slyX, yihI, metJ, yifE, yjgD -> Mixed, incl. Single-stranded RNA binding, and Ribbon-helix-helix
seqA, fadR, yfbV, syd, mutH, slyX, yihI, metJ, yifE, yjgD -> Mixed, incl. Ribbon-helix-helix, and Gluconokinase activity
seqA, fadR, mutH, metJ, yjgD -> Ribbon-helix-helix, and Endoribonuclease inhibitor activity
apaG, ksgA, pdxA, surA, imp, yaeT, yajI, ppiD, rlpB, lolA, betA, ycfU, ycfV, ycfW, KPN_01118, vacJ, nlpB, yfgL, yfiO, smpA, yjhA, yrbA, yrbB, yrbC, yrbD, yrbE, yrbF, yrbG, yrbK, yhbN, yhbG, ppiC, ppiC-2, pldA, bamA, yjgP, yjgQ -> Mixed, incl. Membrane organization, and Lipoprotein transport
imp, yaeT, yajI, rlpB, lolA, betA, ycfU, ycfV, ycfW, KPN_01118, vacJ, nlpB, yfgL, yfiO, smpA, yjhA, yrbA, yrbB, yrbC, yrbD, yrbE, yrbF, yrbG, yrbK, yhbN, yhbG, pldA, bamA, yjgP, yjgQ -> Membrane organization, and Lipoprotein transport
imp, yaeT, rlpB, betA, vacJ, nlpB, yfgL, yfiO, smpA, yjhA, yrbA, yrbB, yrbC, yrbD, yrbE, yrbF, yrbG, yrbK, yhbN, yhbG, pldA, bamA, yjgP, yjgQ -> Membrane organization, and Permease LptG/LptF-related
imp, yaeT, rlpB, betA, nlpB, yfgL, yfiO, smpA, yjhA, yrbK, yhbN, yhbG, pldA, bamA, yjgP, yjgQ -> Membrane assembly, and Permease LptG/LptF-related
imp, rlpB, yrbK, yhbN, yhbG, yjgP, yjgQ -> Lipopolysaccharide transport, and Permease LptG/LptF-related
yaeT, nlpB, yfgL, yfiO, smpA -> Protein insertion into membrane
rplT, rpmI, rplS, rpsP, rpmA, rplU, rpmG, rpmB, rplL, rpsR, rplI -> Ribosomal protein
yrbB, yrbC, yrbD, yrbE, yrbF -> Phospholipid transport
yajI, lolA, ycfU, ycfV, ycfW -> Lipoprotein transport
rplS, rpsP, rpmA, rplU, rplL -> Mixed, incl. Ribosomal protein L7/L12, C-terminal/adaptor protein ClpS-like, and Translation protein SH3-like domain superfamily
